Response to salinity

Organism: Phoenix dactylifera
Source: Plant Reactome R-PDA-9638808

Inferred computationally, by protein orthology, from the curated rice pathway; names of forms and residue numbers follow that pathway's proteins.

Part of: Responses to stimuli: abiotic stimuli and stresses
Contains the pathways:
- Abscisic acid (ABA) mediated signaling
- TF network involved in salinity response

Members (sub-pathways included) (25): PDK_30s1013541g002, PDK_30s1058431g001, PDK_30s1069501g007, PDK_30s1195831g003, PDK_30s657951g003, PDK_30s665862g001, PDK_30s672151g005, PDK_30s677021g002, PDK_30s686541g001, PDK_30s691021g003, PDK_30s692601g006, PDK_30s699591g001, PDK_30s705791g008, PDK_30s726571g003, PDK_30s745231g001, PDK_30s748381g004, PDK_30s750961g001, PDK_30s805851g002, PDK_30s811741g001, PDK_30s866101g005, PDK_30s881271g002, PDK_30s897081g004, PDK_30s904561g004, PDK_30s985961g002, PDK_30s990341g001